EMBL GEMs Streptomyces nanshensis SCSIO 10429: Central Metabolism
Organism: Streptomyces nanshensis SCSIO 10429
6 reactions and 9 genes.
The model file names no subsystems; reactions are grouped by the subsystem or pathway that their identifiers have in BiGG, VMH, KEGG or MetaCyc, so a group may be only a fragment of its pathway.

1. Glycerol-3-phosphate dehydrogenase (FAD) (G3PD), EC 1.1.99.5
   FAD + Glycerol 3-phosphate → Dihydroxyacetone phosphate + FADH2  (cytosol)
   Genes: WP_070017242.1

2. Gamma-hydroxybutyrate dehydrogenase (NADPH) (GHBDHy), EC 1.1.1.-, 1.1.1.
   H+ + NADPH + Succinic semialdehyde ⇌ Gamma-hydroxybutyrate + NADP+  (cytosol)
   Genes: WP_070016346.1

3. Isobutyryl-CoA mutase (IBTMr), EC 5.4.99.13
   Butanoyl-CoA ⇌ Isobutyryl-CoA  (cytosol)
   Genes: WP_070015931.1 and WP_070020385.1

4. Inositol 2-dehydrogenase (INS2D), EC 1.1.1.18
   Myo-Inositol + NAD+ → H+ + NADH + 2-Inosose  (cytosol)
   Genes: WP_070015855.1 or WP_079132282.1

5. Pyruvate,phosphate dikinase. (PPDK), EC 2.7.9.1
   ATP + Phosphate + Pyruvate → AMP + H+ + Phosphoenolpyruvate + Diphosphate  (cytosol)
   Genes: WP_070016397.1

6. Ribulose-bisphosphate carboxylase (RBPC), EC 4.1.1.39
   CO2 + H2O + D-Ribulose 1,5-bisphosphate → 2 3-Phospho-D-glycerate + 2 H+  (cytosol)
   Genes: WP_070015729.1 and WP_070015731.1